Chorismate biosynthesis in Aspergillus uvarum CBS 121591

Class: Metabolic intermediate biosynthesis. Proteins placed by automatic annotation (unreviewed entries).

Sub-pathway: chorismate from D-erythrose 4-phosphate and phosphoenolpyruvate
Step 1 of 7: 3-deoxy-7-phosphoheptulonate synthase (EC 2.5.1.54). Genes: BO82DRAFT_356356 (A0A319C053)
  D-erythrose 4-phosphate + phosphoenolpyruvate + H2O = 7-phospho-2-dehydro-3-deoxy-D-arabino-heptonate + phosphate [RHEA:14717]
Step 6 of 7: 3-phosphoshikimate 1-carboxyvinyltransferase (EC 2.5.1.19); 3-dehydroquinate synthase (EC 4.2.3.4); 3-dehydroquinate dehydratase (EC 4.2.1.10); shikimate dehydrogenase (NADP(+)) (EC 1.1.1.25); shikimate kinase (EC 2.7.1.71). Genes: BO82DRAFT_353189 (A0A319CFT0)
  3-phosphoshikimate + phosphoenolpyruvate = 5-O-(1-carboxyvinyl)-3-phosphoshikimate + phosphate [RHEA:21256]
  7-phospho-2-dehydro-3-deoxy-D-arabino-heptonate = 3-dehydroquinate + phosphate [RHEA:21968]
  3-dehydroquinate = 3-dehydroshikimate + H2O [RHEA:21096]
  shikimate + NADP(+) = 3-dehydroshikimate + NADPH + H(+) [RHEA:17737]
  shikimate + ATP = 3-phosphoshikimate + ADP + H(+) [RHEA:13121]
Step 7 of 7: chorismate synthase (EC 4.2.3.5). Genes: BO82DRAFT_282959 (A0A319D2A7)
  5-O-(1-carboxyvinyl)-3-phosphoshikimate = chorismate + phosphate [RHEA:21020]

Not placed at a step:
Other members. Genes: BO82DRAFT_376442 (A0A319C0D8), BO82DRAFT_133791 (A0A319CV45)
